L-arginine degradation via AST pathway in Iodobacter ciconiae

Class: Amino-acid degradation. Proteins placed by automatic annotation (unreviewed entries).

Sub-pathway: L-glutamate and succinate from L-arginine
Step 2 of 5: N-succinylarginine dihydrolase (EC 3.5.3.23). Genes: astB (EJO50_07715, A0A3S8ZSE6)
  N(2)-succinyl-L-arginine + 2 H2O + 2 H(+) = N(2)-succinyl-L-ornithine + 2 NH4(+) + CO2 [RHEA:19533]
Step 4 of 5: succinylglutamate-semialdehyde dehydrogenase (EC 1.2.1.71). Genes: astD (EJO50_02025, A0A3S8ZPI8), astD (EJO50_07720, A0A3S8ZSE4)
  N-succinyl-L-glutamate 5-semialdehyde + NAD(+) + H2O = N-succinyl-L-glutamate + NADH + 2 H(+) [RHEA:10812]
Step 5 of 5: succinylglutamate desuccinylase (EC 3.5.1.96). Genes: astE (EJO50_01935, A0A3S8ZPF7), astE (EJO50_07710, A0A3S8ZSB9)
  N-succinyl-L-glutamate + H2O = L-glutamate + succinate [RHEA:15169]
